Organism: Lawsonia intracellularis PHE/MN1-00. Proteins placed by automatic annotation (unreviewed entries).

Member: 6-carboxytetrahydropterin synthase (EC 4.1.2.50). Genes: LI0258 (Q1MRR2)
  7,8-dihydroneopterin 3'-triphosphate + H2O = 6-carboxy-5,6,7,8-tetrahydropterin + triphosphate + acetaldehyde + 2 H(+) [RHEA:27966]
Member: 7-carboxy-7-deazaguanine synthase (EC 4.3.99.3). Genes: queE (LI0799, Q1MQ74)
  6-carboxy-5,6,7,8-tetrahydropterin + H(+) = 7-carboxy-7-carbaguanine + NH4(+) [RHEA:27974]

Pathway: 7-cyano-7-deazaguanine biosynthesis (purine metabolism) in Lawsonia intracellularis PHE/MN1-00.
